A KEGG organism pathway
Organism: Imperialibacter sp. tig00000051 (Prokaryotes > Bacteria > Bacteroidota > Imperialibacter)
Derived from the reference map by orthology, which does not show that the pathway is active here.
Only part of this genome's gene assignments is listed here.

Reaction sequence 1 (genes listed for only part of it)
Step 1: L-Glutamate => N-Acetyl-L-glutamate. Reaction R00259.
Step 2: N-Acetyl-L-glutamate => N-Acetyl-L-glutamate 5-phosphate. ATP + N-Acetyl-L-glutamate <=> ADP + N-Acetyl-L-glutamate 5-phosphate (R02649, EC 2.7.2.8). Catalysed by acetylglutamate kinase: argB (ACMVP2_18405).
Step 3: N-Acetyl-L-glutamate 5-phosphate => N-Acetyl-L-glutamate 5-semialdehyde. N-Acetyl-L-glutamate 5-semialdehyde + Orthophosphate + NADP+ <=> N-Acetyl-L-glutamate 5-phosphate + NADPH + H+ (R03443, EC 1.2.1.38). Catalysed by N-acetyl-gamma-glutamyl-phosphate reductase: argC (ACMVP2_03375), argC (ACMVP2_18380).
Step 4: N-Acetyl-L-glutamate 5-semialdehyde => N-Acetylornithine. Reaction R02283.
Step 5: N-Acetylornithine => L-Ornithine. N-Acetylornithine + H2O <=> Acetate + L-Ornithine (R00669, EC 3.5.1.16). Catalysed by acetylornithine deacetylase: ACMVP2_17050.

Reaction sequence 2 (genes listed for only part of it)
Step 1: L-Glutamate => N-Acetyl-L-glutamate. Reaction R00259.
Step 2: N-Acetyl-L-glutamate => N-Acetyl-L-glutamate 5-phosphate. Reaction R02649 (argB), as in step 2 of reaction sequence 1.
Step 3: N-Acetyl-L-glutamate 5-phosphate => N-Acetyl-L-glutamate 5-semialdehyde. Reaction R03443 (argC), as in step 3 of reaction sequence 1.
Step 4: N-Acetyl-L-glutamate 5-semialdehyde => N-Acetylornithine. Reaction R02283.
Step 5: N-Acetylornithine + Carbamoyl phosphate => N-Acetyl-L-citrulline. Reaction R07245.
Step 6: N-Acetyl-L-citrulline => L-Citrulline. N-Acetyl-L-citrulline + H2O <=> Acetate + L-Citrulline (R09107, EC 3.5.1.16). Catalysed by acetylornithine deacetylase: ACMVP2_17050.
Step 7: L-Citrulline + L-Aspartate => N-(L-Arginino)succinate. ATP + L-Citrulline + L-Aspartate <=> AMP + Diphosphate + N-(L-Arginino)succinate (R01954, EC 6.3.4.5). Catalysed by argininosuccinate synthase: argG (ACMVP2_18375).
Step 8: N-(L-Arginino)succinate => L-Arginine + Fumarate. N-(L-Arginino)succinate <=> Fumarate + L-Arginine (R01086, EC 4.3.2.1). Catalysed by argininosuccinate lyase: argH (ACMVP2_18415).

Further reactions
- L-Glutamine => Carbamoyl phosphate. 2 ATP + L-Glutamine + HCO3- + H2O <=> 2 ADP + Orthophosphate + L-Glutamate + Carbamoyl phosphate (R00575, EC 6.3.5.5). Catalysed by carbamoyl-phosphate synthase large subunit: carB (ACMVP2_13725); carbamoyl-phosphate synthase small subunit: carA (ACMVP2_05110).
- L-Arginine => L-Ornithine + Urea. L-Arginine + H2O <=> L-Ornithine + Urea (R00551, EC 3.5.3.1). Catalysed by arginase: rocF (ACMVP2_20305).
- L-Glutamate <=> Ammonia. L-Glutamate + NADP+ + H2O <=> 2-Oxoglutarate + Ammonia + NADPH + H+ (R00248, EC 1.4.1.4). Catalysed by glutamate dehydrogenase (NADP+): gdhA (ACMVP2_10540).
- L-Glutamine => Ammonia. L-Glutamine + H2O <=> L-Glutamate + Ammonia (R00256, EC 6.3.5.5). Catalysed by carbamoyl-phosphate synthase large subunit: carB; carbamoyl-phosphate synthase small subunit: carA.
- 2-Oxoglutarate => L-Glutamate. L-Aspartate + 2-Oxoglutarate <=> Oxaloacetate + L-Glutamate (R00355, EC 2.6.1.1). Catalysed by aspartate aminotransferase: ACMVP2_08195.

Name of this pathway: Arginine biosynthesis - Imperialibacter sp. tig00000051
KEGG pathway imp00220
Class: Metabolism > Amino acid metabolism

Modules complete in this genome
- Ornithine biosynthesis, glutamate => ornithine (M00028)
